Arginine and proline metabolism in Actinomadura latina NBRC 106108
Subsystem of EMBL GEMs Actinomadura latina NBRC 106108, a genome-scale metabolic model of Actinomadura latina NBRC 106108. It holds 35 reactions and 39 genes.
The model file names no subsystems; reactions are grouped by the subsystem or pathway that their identifiers have in BiGG, VMH, KEGG or MetaCyc, so a group may be only a fragment of its pathway.

- N2-Acetyl-L-ornithine + H2O → Acetate + Ornithine in the cytosol. Acetylornithine deacetylase (EC 3.5.1.16), encoded by WP_067639312.1.
- Carbamoyl phosphate + Ornithine ⇌ L-Citrulline + H+ + Phosphate in the cytosol. Ornithine carbamoyltransferase (EC 2.1.3.3), encoded by WP_067638917.1 or WP_067639089.1.
- L-Aspartate + ATP + L-Citrulline → AMP + N(omega)-(L-Arginino)succinate + H+ + Diphosphate in the cytosol. Argininosuccinate synthase (EC 6.3.4.5), encoded by WP_067639085.1.
- N(omega)-(L-Arginino)succinate ⇌ L-Arginine + Fumarate in the cytosol. Argininosuccinate lyase (EC 4.3.2.1), encoded by WP_067639083.1.
- Ornithine → Ammonium + L-Proline in the cytosol. Ornithine cyclodeaminase (EC 4.3.1.12), encoded by WP_067635468.1 or WP_067635487.1 or WP_067640610.1.
- Flavin adenine dinucleotide oxidized + L-Proline → 1-Pyrroline-5-carboxylate + Flavin adenine dinucleotide reduced + H+ in the cytosol. Proline dehydrogenase (EC 1.5.99.8), encoded by WP_067629129.1 or WP_083946627.1.
- 1-Pyrroline-5-carboxylate + 2 H2O + Nicotinamide adenine dinucleotide → L-Glutamate + H+ + Nicotinamide adenine dinucleotide - reduced in the cytosol. 1-pyrroline-5-carboxylate dehydrogenase (EC 1.5.1.12), encoded by WP_067633336.1 or WP_083946627.1.
- Acetyl-CoA + L-Glutamate → N-Acetyl-L-glutamate + Coenzyme A + H+ in the cytosol. N-acetylglutamate synthase (EC 2.3.1.1), encoded by WP_067629095.1 or WP_067639093.1.
- N-Acetyl-L-glutamate + ATP → N-Acetyl-L-glutamyl 5-phosphate + ADP in the cytosol. Acetylglutamate kinase (EC 2.7.2.8), encoded by WP_083947003.1.
- N-Acetyl-L-glutamate 5-semialdehyde + Nicotinamide adenine dinucleotide phosphate + Phosphate ⇌ N-Acetyl-L-glutamyl 5-phosphate + H+ + Nicotinamide adenine dinucleotide phosphate - reduced in the cytosol. N-acetyl-g-glutamyl-phosphate reductase (EC 1.2.1.38), encoded by WP_067639095.1.
- N2-Acetyl-L-ornithine + 2-Oxoglutarate ⇌ N-Acetyl-L-glutamate 5-semialdehyde + L-Glutamate in the cytosol. Acetylornithine transaminase (EC 2.6.1.11), encoded by WP_067639091.1.
- N-Acetyl-L-glutamate 5-semialdehyde + H2O → Acetate + L-Glutamate 5-semialdehyde in the cytosol. N-acetylornithine deacetylase, encoded by WP_067639312.1.
- L-Glutamate 5-semialdehyde → 1-Pyrroline-5-carboxylate + H+ + H2O in the cytosol. L-glutamate 5-semialdehyde dehydratase (spontaneous), spontaneous (no gene).
- 1-Pyrroline-5-carboxylate + 2 H+ + Nicotinamide adenine dinucleotide phosphate - reduced → Nicotinamide adenine dinucleotide phosphate + L-Proline in the cytosol. Pyrroline-5-carboxylate reductase (EC 1.5.1.2), encoded by WP_067630250.1.
- 1-Pyrroline-5-carboxylate + 2 H+ + Nicotinamide adenine dinucleotide - reduced → Nicotinamide adenine dinucleotide + L-Proline in the cytosol. Pyrroline-5-carboxylate reductase(nadh) (EC 1.5.99.8), encoded by WP_067630250.1.
- ATP + L-Glutamate → ADP + L-Glutamate 5-phosphate in the cytosol. Glutamate 5-kinase (EC 2.7.2.11), encoded by WP_067641034.1.
- L-Glutamate 5-phosphate + H+ + Nicotinamide adenine dinucleotide phosphate - reduced → L-Glutamate 5-semialdehyde + Nicotinamide adenine dinucleotide phosphate + Phosphate in the cytosol. Glutamate-5-semialdehyde dehydrogenase (EC 1.2.1.41), encoded by WP_067640989.1.
- L-Glutamate 5-phosphate + H+ + Nicotinamide adenine dinucleotide - reduced → L-Glutamate 5-semialdehyde + Nicotinamide adenine dinucleotide + Phosphate in the cytosol. Glutamate 5 semialdehyde dehydrogenase (EC 1.2.1.41), encoded by WP_067640989.1.
- L-Glutamate + 2-keto-4-methylthiobutyrate → 2-Oxoglutarate + L-Methionine in the cytosol. 2-keto-4-methylthiobutyrate transamination (EC 2.6.1.5, 2.6.1.57), encoded by WP_067637952.1.
- 4-Aminobutanoate + 2-Oxoglutarate → L-Glutamate + Succinic semialdehyde in the cytosol. 4-aminobutyrate transaminase (EC 2.6.1.19), encoded by WP_067634828.1 or WP_067635545.1.
- H+ + Nicotinamide adenine dinucleotide - reduced + Succinic semialdehyde ⇌ Gamma-hydroxybutyrate + Nicotinamide adenine dinucleotide in the cytosol. Gamma-hydroxybutyrate dehydrogenase (NADH) (EC 1.1.1.61), encoded by WP_083946301.1.
- H2O + Nicotinamide adenine dinucleotide + Succinic semialdehyde → 2 H+ + Nicotinamide adenine dinucleotide - reduced + Succinate in the cytosol. Succinate-semialdehyde dehydrogenase (NAD) (EC 1.2.1.24), encoded by WP_067634973.1 or WP_067639454.1 or (WP_067629520.1 and WP_067640612.1).
- H2O + Nicotinamide adenine dinucleotide phosphate + Succinic semialdehyde → 2 H+ + Nicotinamide adenine dinucleotide phosphate - reduced + Succinate in the cytosol. Succinate-semialdehyde dehydrogenase (NADP) (EC 1.2.1.79), encoded by WP_067629520.1 or WP_067630551.1 or WP_067634973.1 or WP_067639454.1 or WP_067640612.1 or (WP_067629520.1 and WP_067640612.1).
- 2-Oxoglutarate + Ornithine → L-Glutamate + L-Glutamate 5-semialdehyde in the cytosol. Ornithine transaminase (EC 2.6.1.13), encoded by WP_083946410.1.
- 2-Oxoglutarate + Putrescine → 4-Aminobutanal + L-Glutamate in the cytosol. Putrescine Transaminase (EC 2.6.1.82), encoded by WP_067635545.1.
- 4-Aminobutanal + H2O + Nicotinamide adenine dinucleotide → 4-Aminobutanoate + 2 H+ + Nicotinamide adenine dinucleotide - reduced in the cytosol. Aminobutyraldehyde dehydrogenase (EC 1.2.1.3), encoded by WP_067632087.1 or WP_067640038.1.
- S-Adenosyl-L-methionine + H+ → S-Adenosylmethioninamine + CO2 in the cytosol. Adenosylmethionine decarboxylase (EC 4.1.1.50), no gene assigned.
- S-Adenosylmethioninamine + Putrescine → 5-Methylthioadenosine + H+ + Spermidine in the cytosol. Spermidine synthase (EC 2.5.1.16), encoded by WP_083946434.1.
- 5-Methylthioadenosine + H2O → 5-Methylthio-D-ribose + Adenine in the cytosol. Methylthioadenosine nucleosidase (EC 3.2.2.9), encoded by WP_083947156.1.
- 5-Methylthioadenosine + Phosphate → Adenine + 5-Methylthio-5-deoxy-D-ribose 1-phosphate in the cytosol. 5  methylthioadenosine phosphorylase (EC 2.4.2.28), encoded by WP_067640196.1.
- 5-Methylthio-5-deoxy-D-ribose 1-phosphate ⇌ 5-Methylthio-5-deoxy-D-ribulose 1-phosphate in the cytosol. 5-methylthioribose-1-phosphate isomerase (EC 5.3.1.23), encoded by WP_067639882.1.
- 5-Methylthio-5-deoxy-D-ribulose 1-phosphate → H2O + 2,3-diketo-5-methylthio-1-phosphopentane in the cytosol. 5-Methylthio-5-deoxy-D-ribulose 1-phosphate dehydratase (EC 4.2.1.109), no gene assigned.
- 3 H2O + 2,3-diketo-5-methylthio-1-phosphopentane → Formate + 6 H+ + Phosphate + 2-keto-4-methylthiobutyrate in the cytosol. 2 3 diketo 5 methylthio 1 phosphopentane degradation reaction, no gene assigned.
- H2O + L-Prolinylglycine → Glycine + L-Proline in the cytosol. Aminopeptidase (pro-gly), encoded by WP_067631531.1 or WP_067633052.1.
- 2 ATP + L-Glutamine + H2O + Bicarbonate → 2 ADP + Carbamoyl phosphate + L-Glutamate + 2 H+ + Phosphate in the cytosol. Carbamoyl-phosphate synthase (glutamine-hydrolysing) (EC 6.3.5.5), encoded by WP_067631355.1 or WP_067631358.1.